Pyrimidine degradation in Eubacterium eligens ATCC 27750

Genome GCF_000146185.1 (Clostridia); 4 of 7 orthologous groups present.

- RidA, Enamine deaminase RidA (COG0251; EC 3.5.99.10): EUBELI_RS08735 (WP_012740040.1, 125 aa)
  (1) 2-iminobutanoate + H2O = 2-oxobutanoate + NH4(+). (2) 2-iminopropanoate + H2O = pyruvate + NH4(+)
- NfnB, Malonic semialdehyde reductase (COG0778; EC 1.1.1.298): EUBELI_RS02915 (WP_012738854.1, 186 aa), EUBELI_RS10450 (WP_012740295.1, 196 aa), EUBELI_RS11525 (WP_012740528.1, 170 aa), EUBELI_RS11575 (WP_012740540.1, 181 aa)
  3-hydroxypropanoate + NADP(+) = 3-oxopropanoate + NADPH + H(+)
- RutF, NADH-flavin reductase (COG1853; EC 1.5.1.42): EUBELI_RS00340 (WP_012738342.1, 207 aa)
  FMNH2 + NAD(+) = FMN + NADH + 2 H(+)
- UraA, Xanthine/uracil permease (COG2233): EUBELI_RS06095 (WP_012739489.1, 475 aa), EUBELI_RS07270 (WP_012739729.1, 484 aa)
Not found in this genome: SsuD (COG2141), PncA (COG1335), YdfG (COG4221)
